One subsystem of EMBL GEMs Rhizobium tropici CIAT 899, a genome-scale metabolic model of Rhizobium tropici CIAT 899: 3 reactions and 1 gene.
The model file names no subsystems; reactions are grouped by the subsystem or pathway that their identifiers have in BiGG, VMH, KEGG or MetaCyc, so a group may be only a fragment of its pathway.

1. Mannase
   H2O + Mannotetraose -> D-Mannose + Mannotriose (beta-1,4)  (cytosol)
   Genes: WP_015343335.1

2. Mannase
   H2O + Mannotriose (beta-1,4) -> D-Mannose + Mannobiose (beta-1,4)  (cytosol)
   Genes: WP_015343335.1

3. Mannase
   H2O + Mannobiose (beta-1,4) -> 2 D-Mannose  (cytosol)
   Genes: WP_015343335.1

Subsystem: Mannan Metabolism